Organism: Mesocricetibacter intestinalis. Proteins placed by automatic annotation (unreviewed entries).

Sub-pathway: 2-amino-4-hydroxy-6-hydroxymethyl-7,8-dihydropteridine diphosphate from 7,8-dihydroneopterin triphosphate
Step 3 of 4: dihydroneopterin aldolase (EC 4.1.2.25); 7,8-dihydroneopterin epimerase (EC 5.1.99.8). Genes: EDC45_2008 (A0A4V3D9F6)
  7,8-dihydroneopterin = 6-hydroxymethyl-7,8-dihydropterin + glycolaldehyde [RHEA:10540]
  7,8-dihydroneopterin = 7,8-dihydromonapterin [RHEA:45328]

Sub-pathway: 7,8-dihydrofolate from 2-amino-4-hydroxy-6-hydroxymethyl-7,8-dihydropteridine diphosphate and 4-aminobenzoate
Step 1 of 2: dihydropteroate synthase (EC 2.5.1.15). Genes: EDC45_1583 (A0A4R6V7M3)
  (7,8-dihydropterin-6-yl)methyl diphosphate + 4-aminobenzoate = 7,8-dihydropteroate + diphosphate [RHEA:19949]
Step 2 of 2: tetrahydrofolate synthase (EC 6.3.2.17); dihydrofolate synthase (EC 6.3.2.12). Genes: EDC45_0829 (A0A4R6VAQ4)
  (6S)-5,6,7,8-tetrahydrofolyl-(gamma-L-Glu)(n) + L-glutamate + ATP = (6S)-5,6,7,8-tetrahydrofolyl-(gamma-L-Glu)(n+1) + ADP + phosphate + H(+) [RHEA:10580]
  7,8-dihydropteroate + L-glutamate + ATP = 7,8-dihydrofolate + ADP + phosphate + H(+) [RHEA:23584]
  10-formyltetrahydrofolyl-(gamma-L-Glu)(n) + L-glutamate + ATP = 10-formyltetrahydrofolyl-(gamma-L-Glu)(n+1) + ADP + phosphate + H(+) [RHEA:51904]
  (6R)-5,10-methylenetetrahydrofolyl-(gamma-L-Glu)(n) + L-glutamate + ATP = (6R)-5,10-methylenetetrahydrofolyl-(gamma-L-Glu)(n+1) + ADP + phosphate + H(+) [RHEA:51912]

Sub-pathway: 5,6,7,8-tetrahydrofolate from 7,8-dihydrofolate
Step 1 of 1: dihydrofolate reductase (EC 1.5.1.3). Genes: EDC45_1097 (A0A4R6V8X4)
  (6S)-5,6,7,8-tetrahydrofolate + NADP(+) = 7,8-dihydrofolate + NADPH + H(+) [RHEA:15009]

Not placed at a step:
Other members. Genes: EDC45_0903 (A0A4R6VF23)

Pathway: tetrahydrofolate biosynthesis (cofactor biosynthesis) in Mesocricetibacter intestinalis.
